AGORA2 Actinomyces johnsonii F0542: Lysine metabolism
Organism: Actinomyces johnsonii F0542
4 reactions and 3 genes.

1. diaminopimelate epimerase (DAPE), EC 5.1.1.7
   LL-2,6-Diaminoheptanedioate <-> meso-2,6-Diaminoheptanedioate  (cytosol)
   Genes: HMPREF1979_RS00450

2. diaminopimelate decarboxylase (DAPDC), EC 4.1.1.20
   meso-2,6-Diaminoheptanedioate + H+ -> CO2 + L-lysine  (cytosol)
   Genes: HMPREF1979_RS13635

3. L-2-Amino-6-oxopimelate conversion to 2,3,4,5-Tetrahydrodipicolinate (spontaneous) (L2A6ODs)
   L-2-Amino-6-oxopimelate -> H2O + H+ + 2,3,4,5-Tetrahydrodipicolinate  (cytosol)

4. tetrahydrodipicolinate succinylase (THDPS), EC 2.3.1.117
   H2O + Succinyl-CoA + 2,3,4,5-Tetrahydrodipicolinate -> CoA + N-Succinyl-2-L-amino-6-oxoheptanedioate  (cytosol)
   Genes: HMPREF1979_RS03010

Genes: HMPREF1979_RS13635, HMPREF1979_RS00450, HMPREF1979_RS03010